EIF5A hypusination in Leishmania braziliensis

Class: Protein modification. Proteins placed by automatic annotation (unreviewed entries).

Member: deoxyhypusine monooxygenase (EC 1.14.99.29). Genes: LBRM_26_1840 (A4HF36)
  [eIF5A protein]-deoxyhypusine + AH2 + O2 = [eIF5A protein]-hypusine + A + H2O [RHEA:14101]
